DNA replication - Mycoplasma haemofelis Langford 1
KEGG pathway mha03030
Organism: Mycoplasma haemofelis Langford 1 (Prokaryotes > Bacteria > Mycoplasmatota > Mycoplasma)
Projected from a reference pathway through KEGG orthologs, so not all of it need apply to this organism.
Only part of this genome's gene assignments is listed here.
Class: Genetic Information Processing > Replication and repair

Genes
- ligA (HF1_00820): DNA ligase (NAD+) [K01972; EC 6.5.1.2]
- dnaB (HF1_00180): replicative DNA helicase [K02314; EC 5.6.2.3]
- dnaG (HF1_06910): DNA primase [K02316; EC 2.7.7.101]
- dnaE (HF1_00710): DNA polymerase III subunit alpha [K02337; EC 2.7.7.7]
- dnaN (HF1_00020): DNA polymerase III subunit beta [K02338; EC 2.7.7.7]
- polC1 (HF1_01340): DNA polymerase III subunit epsilon [K02342; EC 2.7.7.7]
- dnaX (HF1_00680): DNA polymerase III subunit gamma/tau [K02343; EC 2.7.7.7]
- ssb (HF1_00160): single-strand DNA-binding protein [K03111]
- rnhC (HF1_01120): ribonuclease HIII [K03471; EC 3.1.26.4]
- polC2 (HF1_01360): DNA polymerase III subunit alpha, Gram-positive type [K03763; EC 2.7.7.7]
